Naphthalene degradation - Burkholderia orbicola
KEGG pathway bcm00626
Organism: Burkholderia orbicola (Prokaryotes > Bacteria > Betaproteobacteria > Burkholderia)
Genes are placed on KEGG's reference pathway by orthology. The organism may not use every step.
Class: Metabolism > Xenobiotics biodegradation and metabolism

Reactions:
* 1-Hydroxymethylnaphthalene => 1-Naphthaldehyde. 1-Hydroxymethylnaphthalene + NAD+ <=> 1-Naphthaldehyde + NADH + H+ (R06917, EC 1.1.1.1). Catalysed by alcohol dehydrogenase: Bcenmc03_4093; S-(hydroxymethyl)glutathione dehydrogenase / alcohol dehydrogenase: Bcenmc03_2628; alcohol dehydrogenase, propanol-preferring: Bcenmc03_5867.
* (2-Naphthyl)methanol => 2-Naphthaldehyde. (2-Naphthyl)methanol + NAD+ <=> 2-Naphthaldehyde + NADH + H+ (R06927, EC 1.1.1.1). Catalysed by alcohol dehydrogenase: Bcenmc03_4093; S-(hydroxymethyl)glutathione dehydrogenase / alcohol dehydrogenase: Bcenmc03_2628; alcohol dehydrogenase, propanol-preferring: Bcenmc03_5867.
